ATN1: predicted functional interactions
Reactome functional interaction network. Organism: Homo sapiens.

ATN1 has a predicted functional interaction (classifier score) with KMT2B (0.89), NR2E1 (0.93), OLIG3 (0.91), RERE (0.91).